Organism: Glycine soja
Source: PlantRegMap
Method: promoter scan with the factor's binding motif, no further support

Genes with the motif in their promoter (600):
glysoja_031040, glysoja_046866, glysoja_029758, glysoja_012975, glysoja_018382, glysoja_024848, glysoja_042227, glysoja_049478, glysoja_007187, glysoja_044627, glysoja_024942, glysoja_006029, glysoja_046560, glysoja_018724, glysoja_005839, glysoja_024867, glysoja_043629, glysoja_041093, glysoja_005013, glysoja_034507, glysoja_013310, glysoja_004097, glysoja_012284, glysoja_047024, glysoja_019058,
glysoja_016838, glysoja_022629, glysoja_030982, glysoja_021201, glysoja_027535, glysoja_048863, glysoja_008399, glysoja_039511, glysoja_045836, glysoja_010692, glysoja_041138, glysoja_038104, glysoja_015402, glysoja_014361, glysoja_002201, glysoja_049578, glysoja_020188, glysoja_049321, glysoja_013340, glysoja_016375, glysoja_014613, glysoja_005576, glysoja_011330, glysoja_000962, glysoja_044162,
glysoja_000951, glysoja_007527, glysoja_026913, glysoja_026739, glysoja_000604, glysoja_024579, glysoja_050005, glysoja_045666, glysoja_035265, glysoja_049495, glysoja_044380, glysoja_027598, glysoja_017418, glysoja_037794, glysoja_016384, glysoja_023283, glysoja_006806, glysoja_017268, glysoja_026522, glysoja_046989, glysoja_039336, glysoja_025958, glysoja_035225, glysoja_020931, glysoja_024492,
glysoja_024972, glysoja_023808, glysoja_020688, glysoja_047232, glysoja_046253, glysoja_003919, glysoja_023735, glysoja_008014, glysoja_007671, glysoja_047817, glysoja_043496, glysoja_021385, glysoja_031403, glysoja_012929, glysoja_002211, glysoja_048896, glysoja_015307, glysoja_034316, glysoja_040334, glysoja_025407, glysoja_011550, glysoja_007313, glysoja_028061, glysoja_028875, glysoja_036045,
glysoja_000396, glysoja_008455, glysoja_027946, glysoja_043950, glysoja_035673, glysoja_011065, glysoja_044560, glysoja_040122, glysoja_003299, glysoja_006048, glysoja_026520, glysoja_022426, glysoja_037904, glysoja_013333, glysoja_000846, glysoja_037103, glysoja_010927, glysoja_022714, glysoja_046993, glysoja_047141, glysoja_019240, glysoja_024795, glysoja_036912, glysoja_016376, glysoja_034346,
glysoja_032567, glysoja_007729, glysoja_019238, glysoja_030870, glysoja_025377, glysoja_040144, glysoja_021166, glysoja_021382, glysoja_023019, glysoja_028828, glysoja_036252, glysoja_042796, glysoja_048379, glysoja_026186, glysoja_004488, glysoja_046311, glysoja_013896, glysoja_023704, glysoja_032094, glysoja_016254, glysoja_009208, glysoja_021099, glysoja_042123, glysoja_005006, glysoja_003699,
glysoja_027550, glysoja_025828, glysoja_034560, glysoja_019358, glysoja_043863, glysoja_005418, glysoja_038294, glysoja_046041, glysoja_035198, glysoja_045680, glysoja_029432, glysoja_016134, glysoja_029728, glysoja_017882, glysoja_018974, glysoja_035249, glysoja_017602, glysoja_025514, glysoja_006374, glysoja_003639, glysoja_037077, glysoja_018011, glysoja_034457, glysoja_020954, glysoja_020095,
glysoja_029266, glysoja_021597, glysoja_007485, glysoja_009233, glysoja_021915, glysoja_015114, glysoja_031893, glysoja_041987, glysoja_039444, glysoja_032162, glysoja_029015, glysoja_050280, glysoja_045748, glysoja_036088, glysoja_011489, glysoja_020482, glysoja_012262, glysoja_016531, glysoja_042790, glysoja_007663, glysoja_034257, glysoja_023587, glysoja_028340, glysoja_004842, glysoja_015680,
glysoja_024553, glysoja_042265, glysoja_027074, glysoja_026341, glysoja_014971, glysoja_019720, glysoja_043389, glysoja_042192, glysoja_020739, glysoja_001362, glysoja_019718, glysoja_049266, glysoja_004747, glysoja_008473, glysoja_001000, glysoja_011782, glysoja_002253, glysoja_023705, glysoja_039011, glysoja_024965, glysoja_035176, glysoja_038215, glysoja_018723, glysoja_001669, glysoja_041437,
glysoja_007196, glysoja_018559, glysoja_047569, glysoja_046417, glysoja_024797, glysoja_025621, glysoja_005654, glysoja_023762, glysoja_031816, glysoja_044371, glysoja_041445, glysoja_003181, glysoja_032726, glysoja_047447, glysoja_022757, glysoja_001662, glysoja_025554, glysoja_029006, glysoja_031973, glysoja_044271, glysoja_025931, glysoja_010049, glysoja_040058, glysoja_014444, glysoja_020237,
glysoja_003547, glysoja_014097, glysoja_038408, glysoja_035131, glysoja_021233, glysoja_018061, glysoja_011626, glysoja_037657, glysoja_015245, glysoja_049175, glysoja_017878, glysoja_002426, glysoja_004534, glysoja_039779, glysoja_025191, glysoja_003754, glysoja_021183, glysoja_003969, glysoja_021687, glysoja_030248, glysoja_038096, glysoja_004970, glysoja_022045, glysoja_042457, glysoja_044649,
glysoja_044094, glysoja_027828, glysoja_016045, glysoja_042058, glysoja_023995, glysoja_001292, glysoja_017968, glysoja_014666, glysoja_014999, glysoja_002496, glysoja_046425, glysoja_041811, glysoja_004582, glysoja_011947, glysoja_045016, glysoja_004053, glysoja_034836, glysoja_020568, glysoja_005108, glysoja_016092, glysoja_024582, glysoja_032067, glysoja_037606, glysoja_041572, glysoja_036824,
glysoja_039851, glysoja_040432, glysoja_040153, glysoja_020005, glysoja_009903, glysoja_034953, glysoja_029652, glysoja_042271, glysoja_014884, glysoja_044221, glysoja_045046, glysoja_012788, glysoja_018186, glysoja_006760, glysoja_010833, glysoja_001419, glysoja_047315, glysoja_039814, glysoja_039284, glysoja_012858, glysoja_016372, glysoja_018707, glysoja_009008, glysoja_013306, glysoja_022281,
glysoja_019127, glysoja_024186, glysoja_030827, glysoja_011935, glysoja_015447, glysoja_048864, glysoja_012336, glysoja_012570, glysoja_030746, glysoja_007616, glysoja_008678, glysoja_032105, glysoja_015599, glysoja_023170, glysoja_021295, glysoja_039315, glysoja_004936, glysoja_040539, glysoja_015159, glysoja_021930, glysoja_026857, glysoja_029357, glysoja_049858, glysoja_028243, glysoja_010825,
glysoja_037572, glysoja_019412, glysoja_032664, glysoja_036622, glysoja_040710, glysoja_015958, glysoja_005667, glysoja_043801, glysoja_023202, glysoja_021565, glysoja_013259, glysoja_035805, glysoja_000381, glysoja_017574, glysoja_039563, glysoja_012921, glysoja_015744, glysoja_047111, glysoja_026787, glysoja_029802, glysoja_026782, glysoja_035844, glysoja_013172, glysoja_038332, glysoja_007657,
glysoja_001836, glysoja_009601, glysoja_015562, glysoja_008570, glysoja_033627, glysoja_024417, glysoja_025376, glysoja_049738, glysoja_011027, glysoja_013772, glysoja_042940, glysoja_016777, glysoja_013272, glysoja_042193, glysoja_040968, glysoja_011939, glysoja_039510, glysoja_031059, glysoja_024966, glysoja_019190, glysoja_037215, glysoja_034361, glysoja_019430, glysoja_035887, glysoja_025766,
glysoja_037801, glysoja_003139, glysoja_025493, glysoja_031162, glysoja_024604, glysoja_046520, glysoja_048902, glysoja_046249, glysoja_005041, glysoja_012587, glysoja_038185, glysoja_009189, glysoja_032764, glysoja_041201, glysoja_028089, glysoja_033384, glysoja_004841, glysoja_027322, glysoja_026479, glysoja_026783, glysoja_038979, glysoja_006367, glysoja_001685, glysoja_040825, glysoja_001676,
glysoja_020814, glysoja_031572, glysoja_046770, glysoja_005072, glysoja_045869, glysoja_007596, glysoja_029399, glysoja_018384, glysoja_032918, glysoja_008405, glysoja_017426, glysoja_008090, glysoja_003295, glysoja_010390, glysoja_035894, glysoja_019426, glysoja_007629, glysoja_047131, glysoja_008917, glysoja_025009, glysoja_011352, glysoja_003297, glysoja_034228, glysoja_029596, glysoja_016071,
glysoja_019353, glysoja_022933, glysoja_021009, glysoja_043888, glysoja_019031, glysoja_020485, glysoja_018295, glysoja_043664, glysoja_024885, glysoja_011147, glysoja_043007, glysoja_029277, glysoja_010215, glysoja_020850, glysoja_002040, glysoja_008937, glysoja_016778, glysoja_043882, glysoja_014092, glysoja_027805, glysoja_009997, glysoja_040320, glysoja_039283, glysoja_032038, glysoja_011954,
glysoja_031374, glysoja_040254, glysoja_019452, glysoja_015548, glysoja_007949, glysoja_009514, glysoja_045848, glysoja_047222, glysoja_042565, glysoja_033371, glysoja_041417, glysoja_007554, glysoja_000870, glysoja_018508, glysoja_036887, glysoja_022988, glysoja_042142, glysoja_005935, glysoja_014688, glysoja_021940, glysoja_035287, glysoja_019823, glysoja_039130, glysoja_015024, glysoja_010122,
glysoja_007502, glysoja_006543, glysoja_019161, glysoja_021669, glysoja_041574, glysoja_001255, glysoja_013851, glysoja_019394, glysoja_050259, glysoja_002571, glysoja_041563, glysoja_009665, glysoja_040994, glysoja_007223, glysoja_015727, glysoja_019351, glysoja_042440, glysoja_041216, glysoja_033948, glysoja_021870, glysoja_022507, glysoja_046499, glysoja_048423, glysoja_009108, glysoja_048352,
glysoja_042487, glysoja_042841, glysoja_004897, glysoja_016899, glysoja_014964, glysoja_005558, glysoja_028891, glysoja_034538, glysoja_040309, glysoja_023329, glysoja_011490, glysoja_010236, glysoja_004681, glysoja_048085, glysoja_032839, glysoja_000398, glysoja_016300, glysoja_039443, glysoja_002007, glysoja_030429, glysoja_011745, glysoja_014807, glysoja_046363, glysoja_034320, glysoja_027034,
glysoja_018158, glysoja_003436, glysoja_009136, glysoja_032672, glysoja_010190, glysoja_003261, glysoja_032318, glysoja_035484, glysoja_034276, glysoja_037542, glysoja_010214, glysoja_013226, glysoja_022037, glysoja_040230, glysoja_026627, glysoja_016107, glysoja_046362, glysoja_025851, glysoja_016159, glysoja_012207, glysoja_008105, glysoja_029921, glysoja_048528, glysoja_031282, glysoja_020587,
glysoja_026200, glysoja_025945, glysoja_032670, glysoja_003238, glysoja_019349, glysoja_007143, glysoja_002206, glysoja_007665, glysoja_021437, glysoja_003039, glysoja_031307, glysoja_018090, glysoja_014802, glysoja_006857, glysoja_000847, glysoja_027369, glysoja_037581, glysoja_049579, glysoja_004672, glysoja_025198, glysoja_006324, glysoja_048699, glysoja_026315, glysoja_033731, glysoja_011202

Regulon: glysoja_041166 targets
